Organism: Dioscorea rotundata

Inferred computationally, by protein orthology, from the curated rice pathway; names of forms and residue numbers follow that pathway's proteins.

Steps in order:

Reaction 1: glutathione peroxidase
Inputs: H2O2 + 2 GSH
Outputs: GSSG + 2 H2O
Compartment: cytosol
Catalyst: Glutathione peroxidase., glutathione peroxidase activity (EC 1.11.1.9)
Where:
  GSH = glutathionate(1-)
  GSSG = glutathione disulfide(2-)
  Glutathione peroxidase. = any of LOC120264412, Homologues of glutathione peroxidase (LOC_OS06G08670.1), DRNTG_31841
  Homologues of glutathione peroxidase (LOC_OS06G08670.1) = any of LOC120267566, DRNTG_27334
Leads to: step 2

Reaction 2: Glutathione-disulfide reductase
Inputs: GSSG + NADPH + H+
Outputs: 2 GSH + NADP+
Compartment: cytosol
Catalyst: Glutathione-disulfide reductase., glutathione-disulfide reductase (NADPH) activity (EC 1.8.1.7)
Where:
  Glutathione-disulfide reductase. = any of LOC120252746, LOC120251680
Leads to: step 1

Participating genes (6): DRNTG_27334, DRNTG_31841, LOC120251680, LOC120252746, LOC120264412, LOC120267566

These steps make up the pathway: Glutathione redox reactions I
Plant Reactome R-DRO-1119437

Parent pathway: Cofactor biosyntheses